# timolol pharmacodynamics pathway

Organism: Rattus rattus
Source: Rat Genome Database Pathway Ontology annotations
Evidence codes: ISO sequence orthology

The pathway of timolol-target interaction and of the biochemical or physiological responses to drug. The drug is non-selective blocker of adrenergic receptor beta 1. Genetic variations can cause differences in the response of the organism to the drug.

Genes annotated directly: ISO from SMPDB (52):
Kcnj2, Kcnj5, Tnnc1, Kcnh2, Adrb1, Kcnj11, Tnnt1, Kcnd3, Cacna1c, Tpm1, Hcn4, Dlg1, Cacnb1, Atp1b1, Atp1a1, Mylk, Prkaca, Agtr1, Kcnip2, Atp1b4, Kcne2, Atp1a3, Chrm2, Tnnt3, Scn5a,
Cacna1g, Sntb1, Pln, Kcnj8, Cacna2d2, Kcnk1, Snta1, Itpr1, Cacna1h, Atp1b2, Kcna5, Tnnc2, Fxyd2, Tnni2, Ryr2, Slc8a1, Tpm2, Sntb2, Kcne1, Atp1b3, Kcnj3, Abcc9, Plcb1, Abcc8, Prkar1a,
Atp2a2, Tnni3

Identifier: PW:0001741
Parent terms: is a timolol drug pathway
